Organism: Oryza alta
Source: MapMan bin assignment (PLAZA 5.0)

Copper-containing amine oxidase (4):
GWHGAZTO044672 GWHGAZTO028623 GWHGAZTO092184 GWHGAZTO078292

FAD-dependent oxidase activities (11):
GWHGAZTO004664, GWHGAZTO022567, GWHGAZTO031527, GWHGAZTO032047, GWHGAZTO032049, GWHGAZTO045549, GWHGAZTO046035, GWHGAZTO046036, GWHGAZTO051047, GWHGAZTO057034, GWHGAZTO097475

MapMan bin: Polyamine metabolism > polyamine degradation
Identifier: 8.5
Parent bin: Polyamine metabolism
Child terms with annotated genes: Polyamine metabolism > polyamine degradation > copper-containing amine oxidase (CuAO) (4); Polyamine metabolism > polyamine degradation > FAD-dependent polyamine oxidase activities (11)
